Heme O biosynthesis in Aeromicrobium ginsengisoli

Class: Porphyrin-containing compound metabolism. Proteins placed by automatic annotation (unreviewed entries).

Sub-pathway: heme O from protoheme
Step 1 of 1: heme o synthase (EC 2.5.1.141). Genes: ctaB (ESP70_001820, A0A5M4FH72)
  heme b + (2E,6E)-farnesyl diphosphate + H2O = Fe(II)-heme o + diphosphate [RHEA:28070]
